Clusters of the STRING functional association network
Organism: Ensifer meliloti

Mixed, incl. Major facilitator superfamily, and Biotin-lipoyl like: AIL98034.1, AIL98035.1, AIL98036.1, AIL98060.1, AIL98061.1, AIL98125.1, AIL98126.1, AIL98278.1, AIL98279.1, AIL98584.1, AIL98921.1, AIL98922.1, AIL98923.1, AIL98955.1, AIL98956.1, AIL98957.1, AIL99339.1, AIL99397.1, AIL99586.1, AIL99653.1, AIL99654.1, AIL99869.1, AIL99905.1, AIL99906.1, AIM00015.1, macB, AIM00087.1, AIM00088.1, AIM00409.1, AIM00410.1, AIM00519.1, bcr, AIM00703.1, AIM00704.1, AIM00842.1, AIM00843.1, AIM00844.1, AIM00886.1, AIM00887.1, AIM00888.1, AIM00889.1, AIM00890.1, AIM00891.1, AIM00924.1, AIM01084.1, AIM01086.1, AIM01087.1
Mixed, incl. Major facilitator superfamily, and RND efflux pump, membrane fusion protein, barrel-sandwich domain: AIL98034.1, AIL98035.1, AIL98036.1, AIL98060.1, AIL98061.1, AIL98125.1, AIL98126.1, AIL98278.1, AIL98279.1, AIL98584.1, AIL98955.1, AIL98956.1, AIL98957.1, AIL99339.1, AIL99397.1, AIL99653.1, AIL99654.1, AIM00015.1, macB, AIM00087.1, AIM00088.1, AIM00409.1, AIM00410.1, AIM00519.1, bcr, AIM00703.1, AIM00704.1, AIM00842.1, AIM00843.1, AIM00844.1, AIM01084.1, AIM01086.1, AIM01087.1
Major facilitator superfamily, and Xenobiotic transmembrane transporter activity: AIL98584.1, AIL98955.1, AIL98956.1, AIL98957.1, AIL99397.1, AIL99653.1, AIL99654.1, AIM00519.1, bcr, AIM00842.1, AIM00843.1, AIM00844.1, AIM01084.1, AIM01086.1, AIM01087.1
Mixed, incl. Drug resistance transporter EmrB-like, and Xenobiotic transmembrane transporter activity: AIL98584.1, AIL98955.1, AIL98956.1, AIL98957.1, AIL99397.1, AIM00842.1, AIM00843.1, AIM00844.1
MMPL family, and RND efflux pump, membrane fusion protein: AIL98034.1, AIL98035.1, AIL98036.1, AIL98125.1, AIL98126.1, AIL98278.1, AIL98279.1, AIL99339.1, AIM00015.1, macB, AIM00087.1, AIM00088.1, AIM00409.1, AIM00410.1, AIM00703.1, AIM00704.1
MMPL family, and RND efflux pump, membrane fusion protein: AIL98035.1, AIL98036.1, AIL98278.1, AIL98279.1, AIL99339.1, AIM00015.1, macB, AIM00087.1, AIM00088.1, AIM00703.1, AIM00704.1
tRNA methylation, and PP-loop family: trmL, dusA, mnmA, tilS, rlmN
Cationic antimicrobial peptide (CAMP) resistance, and FtsX-like permease family: AIL98035.1, AIL98036.1, AIL99339.1, AIM00015.1, macB
Mixed, incl. RTX calcium-binding nonapeptide repeat (4 copies), and Type 1 protein exporter: AIL98921.1, AIL98922.1, AIL98923.1, AIL99586.1, AIL99869.1, AIL99905.1, AIL99906.1, AIM00886.1, AIM00887.1, AIM00888.1, AIM00889.1, AIM00890.1, AIM00891.1, AIM00924.1
Type I protein secretion system complex, and RTX calcium-binding nonapeptide repeat (4 copies): AIL99869.1, AIL99905.1, AIL99906.1, AIM00888.1, AIM00889.1, AIM00924.1
Mixed, incl. Iron ion transport, and Periplasmic binding protein: AIL98057.1, AIL98058.1, AIL99901.1, AIL99902.1, AIL99903.1, AIM00173.1, AIM00219.1, fhuF, AIM00221.1, AIM00222.1, AIM00335.1, AIM00371.1, AIM00372.1, AIM00373.1, AIM00374.1, AIM00375.1, hemP, AIM00377.1, AIM00378.1, AIM00379.1, hmuV, AIM00381.1, AIM00382.1
Mixed, incl. Iron ion homeostasis, and FecCD transport family: AIM00335.1, AIM00371.1, AIM00372.1, AIM00373.1, AIM00374.1, AIM00375.1, hemP, AIM00377.1, AIM00378.1, AIM00379.1, hmuV
Mixed, incl. FecCD transport family, and Energy transducer activity: AIM00374.1, AIM00375.1, AIM00377.1, AIM00378.1, AIM00379.1, hmuV
TonB dependent receptor, and Sigma factor antagonist activity: AIL98057.1, AIL98058.1, AIL99901.1, AIL99902.1, AIL99903.1, AIM00173.1
GTP binding domain, and RNA 2-O ribose methyltransferase substrate binding: engB, AIL99160.1, obgE, rsfS, rlmH
Mixed, incl. Protein of unknown function (DUF1254), and MSF-type transporter YcaD-like: AIL98526.1, AIL98532.1, AIL98775.1, AIL98787.1, AIL98788.1, AIL98855.1, AIL99013.1, AIL99014.1, AIL99418.1, AIL99419.1, AIL99478.1, AIL99516.1, AIL99664.1, AIL99665.1, AIL99666.1, AIL99667.1, AIL99668.1, aqpZ, AIM00718.1, AIM00719.1, AIM00774.1, AIM00775.1, AIM00776.1, AIM00777.1, AIM00778.1, AIM00779.1, AIM00780.1, AIM00781.1, AIM01192.1
Mixed, incl. MSF-type transporter YcaD-like, and Copper ion binding: AIL98526.1, AIL98532.1, AIL98855.1, AIL99013.1, AIL99014.1, AIL99418.1, AIL99419.1, AIM00718.1, AIM00719.1, AIM00774.1, AIM00775.1, AIM00776.1, AIM00777.1, AIM00778.1, AIM00779.1, AIM00780.1, AIM00781.1
Mixed, incl. Immunoglobulin E-set, and Glyoxalase-like domain, group 6: AIM00775.1, AIM00776.1, AIM00777.1, AIM00778.1, AIM00779.1, AIM00780.1, AIM00781.1
Mixed, incl. MSF-type transporter YcaD-like, and Uncharacterised MFS-type transporter YbfB: AIL98526.1, AIL98532.1, AIL98855.1, AIL99418.1, AIL99419.1, AIM00718.1, AIM00719.1
Mixed, incl. Protein of unknown function (DUF1254), and Aquaporin-like: AIL98775.1, AIL98787.1, AIL98788.1, AIL99478.1, AIL99516.1, AIL99664.1, AIL99665.1, AIL99666.1, AIL99667.1, AIL99668.1, aqpZ, AIM01192.1
Protein of unknown function (DUF1254), and Aquaporin-like: AIL98775.1, AIL99478.1, AIL99516.1, AIL99666.1, AIL99667.1, aqpZ
Mixed, incl. DNA integration, and Transposition, DNA-mediated: AIL97908.1, AIL97909.1, AIL98019.1, AIL98106.1, AIL98107.1, AIL98139.1, AIL98140.1, AIL98153.1, AIL98154.1, AIL98200.1, AIL98444.1, AIL98638.1, AIL98639.1, AIL98886.1, AIL98980.1, AIL99145.1, AIL99146.1, AIL99147.1, AIL99228.1, AIL99229.1, AIL99230.1, AIL99237.1, AIL99238.1, AIL99729.1, AIL99730.1, AIL99731.1, AIM00021.1, AIM00022.1, AIM00023.1, AIM00024.1, AIM00045.1, AIM00046.1, AIM00047.1, AIM00048.1, AIM00049.1, AIM00086.1, AIM00096.1, AIM00097.1, AIM00147.1, AIM00325.1, AIM00326.1, AIM00548.1, AIM00549.1, hyuA, AIM00614.1, AIM00627.1, AIM00628.1, AIM00677.1, AIM00783.1, AIM00784.1, AIM00785.1, AIM00810.1, AIM00811.1, AIM00812.1, AIM00813.1, AIM00814.1, AIM00816.1, AIM00962.1
Mixed, incl. DNA integration, and Transposition, DNA-mediated: AIL97908.1, AIL97909.1, AIL98139.1, AIL98140.1, AIL98638.1, AIL98639.1, AIL99145.1, AIL99146.1, AIL99147.1, AIL99237.1, AIL99238.1, AIM00021.1, AIM00022.1, AIM00023.1, AIM00024.1, AIM00045.1, AIM00046.1, AIM00047.1, AIM00048.1, AIM00049.1, AIM00086.1, AIM00096.1, AIM00097.1, AIM00325.1, AIM00326.1, AIM00548.1, AIM00549.1, hyuA, AIM00627.1, AIM00628.1
Mixed, incl. Asp/Glu/hydantoin racemase, and RNA polymerase sigma-70 like: AIM00021.1, AIM00022.1, AIM00023.1, AIM00024.1, AIM00045.1, AIM00046.1, AIM00047.1, AIM00048.1, AIM00049.1, AIM00086.1, AIM00325.1, AIM00326.1, AIM00548.1, AIM00549.1, hyuA
Mixed, incl. Anthrone oxygenase, and Asp/Glu/hydantoin racemase: AIM00021.1, AIM00022.1, AIM00023.1, AIM00024.1, AIM00086.1
Mixed, incl. HTH domain, and Hydrocarbon metabolic process: AIM00045.1, AIM00046.1, AIM00047.1, AIM00048.1, AIM00049.1
DNA integration, and Transposition, DNA-mediated: AIL97908.1, AIL97909.1, AIL98139.1, AIL98140.1, AIL98638.1, AIL98639.1, AIL99237.1, AIL99238.1, AIM00096.1, AIM00097.1, AIM00627.1, AIM00628.1
Mixed, incl. EamA domain, and Helix_turn_helix multiple antibiotic resistance protein: AIL98019.1, AIL98106.1, AIL98107.1, AIL98153.1, AIL98154.1, AIL98200.1, AIL98444.1, AIL98886.1, AIL98980.1, AIL99228.1, AIL99229.1, AIL99230.1, AIL99729.1, AIL99730.1, AIL99731.1, AIM00147.1, AIM00614.1, AIM00677.1, AIM00783.1, AIM00784.1, AIM00785.1, AIM00810.1, AIM00811.1, AIM00812.1, AIM00813.1, AIM00814.1, AIM00816.1, AIM00962.1
Mixed, incl. Sulfur amino acid transmembrane transporter activity, and Helix_turn_helix multiple antibiotic resistance protein: AIL98019.1, AIL98106.1, AIL98107.1, AIL98153.1, AIL98154.1, AIL98200.1, AIL99729.1, AIL99730.1, AIL99731.1, AIM00147.1, AIM00677.1, AIM00810.1, AIM00811.1, AIM00812.1, AIM00813.1, AIM00814.1, AIM00962.1
Helix_turn_helix multiple antibiotic resistance protein, and Coenzyme F420 binding: AIL98019.1, AIL99729.1, AIL99730.1, AIL99731.1, AIM00812.1
Mixed, incl. methionyl-tRNA formyltransferase activity, and Potassium transport: AIL98176.1, rmuC, def, fmt, truA, trkA, AIL99498.1, AIL99848.1
Sulfur amino acid transmembrane transporter activity, and Transcriptional regulator MarR-type, conserved site: AIL98153.1, AIL98154.1, AIL98200.1, AIM00147.1, AIM00677.1, AIM00962.1
Mixed, incl. Glutamate-cysteine ligase activity, and Papain-like cysteine peptidase superfamily: AIL98980.1, AIL99228.1, AIL99229.1, AIL99230.1, AIM00783.1, AIM00784.1, AIM00785.1
Mostly uncharacterized, incl. Transcription regulator HTH, GntR, and TRAP transporter solute receptor DctP: AIL98062.1, AIL98063.1, AIL98182.1, AIL98184.1, AIL98186.1, AIL98286.1, AIL98287.1, AIL98289.1, AIL98600.1, AIL98601.1, AIL99010.1, AIL99129.1, AIL99130.1, AIL99536.1, AIL99545.1, AIL99558.1, AIL99559.1, AIL99560.1, AIL99562.1, AIL99563.1, AIL99564.1, AIL99565.1, AIL99567.1, AIL99570.1, AIL99571.1, AIL99572.1, AIL99573.1, AIL99634.1, AIL99635.1, ligK, AIL99637.1, AIL99638.1, AIL99639.1, AIL99640.1, AIL99641.1, AIL99786.1, AIL99787.1, AIL99789.1, AIL99987.1, AIL99988.1, AIL99989.1, AIM00299.1, AIM00300.1, benE, speB-2, AIM00451.1, AIM00457.1, AIM00458.1, AIM00459.1, AIM00485.1, AIM00516.1, hutC, hutF, AIM00651.1, AIM00652.1, AIM00653.1, AIM00770.1, AIM00894.1, AIM00895.1, AIM00896.1
Mixed, incl. Transcription regulator HTH, GntR, and TRAP transporter solute receptor DctP: AIL98600.1, AIL98601.1, AIL99536.1, AIL99558.1, AIL99559.1, AIL99560.1, AIL99562.1, AIL99563.1, AIL99564.1, AIL99565.1, AIL99567.1, AIL99570.1, AIL99571.1, AIL99572.1, AIL99573.1, AIL99634.1, AIL99635.1, ligK, AIL99637.1, AIL99638.1, AIL99639.1, AIL99640.1, AIL99641.1, AIL99786.1, AIL99787.1, AIL99789.1, AIL99987.1, AIL99988.1, AIL99989.1, AIM00457.1, AIM00458.1, AIM00459.1, AIM00485.1, AIM00516.1, hutC, hutF, AIM00651.1, AIM00652.1, AIM00653.1, AIM00770.1, AIM00894.1, AIM00895.1, AIM00896.1
Mixed, incl. TRAP transporter solute receptor DctP, and TRAP transporter large membrane protein DctM: AIL99558.1, AIL99559.1, AIL99560.1, AIL99562.1, AIL99563.1, AIL99564.1, AIL99565.1, AIL99567.1, AIL99570.1, AIL99571.1, AIL99572.1, AIL99573.1, AIL99634.1, AIL99635.1, ligK, AIL99637.1, AIL99638.1, AIL99639.1, AIL99640.1, AIL99641.1, AIL99786.1, AIL99787.1, AIL99789.1, AIL99987.1, AIL99988.1, AIL99989.1
Mixed, incl. TRAP transporter solute receptor DctP, and TRAP transporter large membrane protein DctM: AIL99558.1, AIL99559.1, AIL99560.1, AIL99562.1, AIL99563.1, AIL99564.1, AIL99565.1, AIL99567.1, AIL99570.1, AIL99571.1, AIL99572.1, AIL99573.1, AIL99786.1, AIL99787.1, AIL99789.1, AIL99987.1, AIL99988.1, AIL99989.1
Mixed, incl. TRAP transporter solute receptor, DctP family, and TRAP transporter large membrane protein DctM: AIL99558.1, AIL99559.1, AIL99560.1, AIL99562.1, AIL99563.1, AIL99564.1, AIL99565.1, AIL99567.1, AIL99570.1, AIL99571.1, AIL99572.1, AIL99573.1
Mixed, incl. Transcription regulator IclR, N-terminal, and Fatty acid ligase activity: AIL99558.1, AIL99559.1, AIL99560.1, AIL99562.1, AIL99563.1
Solute binding protein, TakP-like, and C4-dicarboxylate transport: AIL99786.1, AIL99787.1, AIL99789.1, AIL99987.1, AIL99988.1, AIL99989.1
